MapMan bin: Protein biosynthesis > ribosome biogenesis > large ribosomal subunit (LSU) > LSU proteome > component RPL10a
Species: Lupinus albus
Database: MapMan bin assignment (PLAZA 5.0)
Identifier: 17.1.2.1.10
Parent bin: Protein biosynthesis > ribosome biogenesis > large ribosomal subunit (LSU) > LSU proteome

Genes assigned to this bin (9):
Lalb_Chr14g0376041 Lalb_Chr24g0392971 Lalb_Chr06g0172231 Lalb_Chr21g0315811 Lalb_Chr00c36g0408711 Lalb_Chr00c36g0408701 Lalb_Chr24g0392981 Lalb_Chr02g0154941 Lalb_Chr06g0172351
